Pathway: Sulfur relay system - Streptococcus lactarius
KEGG pathway slat04122
Organism: Streptococcus lactarius (Prokaryotes > Bacteria > Bacilli > Streptococcus)
Derived from the reference map by orthology, which does not show that the pathway is active here.
Class: Genetic Information Processing > Folding, sorting and degradation

## Interactions and regulation (reference wiring, genes placed by orthology)
  Key: -> activation, -| inhibition, => induced expression, =| repressed expression, --- binding, -+- dissociation, ..> indirect effect, -/- lost interaction, ... state change.
  J4854_05580 [iscS]/J4854_06665 [iscS] -> thiI

## Genes
  J4854_05580: cysteine desulfurase [K04487; EC 2.8.1.7]
  J4854_06665: cysteine desulfurase [K04487; EC 2.8.1.7]
  mnmA (J4854_10190): tRNA 2-thiouridine(34) synthase MnmA [K00566; EC 2.8.1.13]
  thiI (J4854_06660): tRNA 4-thiouridine(8) synthase ThiI [K03151; EC 2.8.1.4]
